One subsystem of AGORA2 Brevibacillus borstelensis AK1, a genome-scale metabolic model of Brevibacillus borstelensis AK1, version 2.01: 17 reactions and 21 genes.

1. Hexosaminidase, EC 3.2.1.52
   N,N-diacetylchitobiose + H2O ⇌ 2 N-acetyl-D-glucosamine  (cytosol)
   Genes: g.31926.CDS.3473
   MetaNetX MNXR5635

2. N-Acetylglucosamine Kinase, EC 2.7.1.59
   N-acetyl-D-glucosamine + ATP → N-acetyl-D-glucosamine 6-phosphate(2-) + ADP + H+  (cytosol)
   Rhea 17420; KEGG R01201; MetaNetX MNXR95249

3. Phosphoacetylglucosamine Mutase, EC 5.4.2.3
   N-acetyl-D-glucosamine 6-phosphate(2-) ⇌ N-Acetyl-D-glucosamine 1-phosphate  (cytosol)
   Genes: g.31926.CDS.1500
   MetaNetX MNXR95250

4. UDP-N-Acetylglucosamine Diphosphorylase, EC 2.7.7.23
   N-Acetyl-D-glucosamine 1-phosphate + H+ + UTP → Diphosphate + UDP-N-acetyl-alpha-D-glucosamine(2-)  (cytosol)
   Genes: 1300222.3.4009_5_4.peg
   MetaNetX MNXR105033

5. UDP-N-acetylglucosamine 2-epimerase, EC 5.1.3.14
   UDP-N-acetyl-alpha-D-glucosamine(2-) ⇌ UDP-N-acetyl-D-mannosamine  (cytosol)
   Genes: g.31926.CDS.2058 or g.31926.CDS.2264
   MetaNetX MNXR55976

6. beta-1,4-N-acetylmannosaminyltransferase, EC 2.4.1.187
   UDP-N-acetyl-D-mannosamine + Undecaprenyl diphospho N-acetyl-glucosamine ⇌ N-Acetyl-beta-D-mannosaminyl-1,4-N-acetyl-D- glucosaminyldiphosphoundecaprenol + H+ + UDP  (cytosol)
   Genes: g.31926.CDS.2654
   MetaNetX MNXR71097

7. UDP-N-acetyl-D-glucosamine 2-epimerase (Hydrolysis), EC 3.2.1.183, 5.1.3.14, 5.1.3.7
   H2O + UDP-N-acetyl-alpha-D-glucosamine(2-) ⇌ N-acetyl-D-mannosamine + H+ + UDP  (cytosol)
   Genes: g.31926.CDS.2058 or g.31926.CDS.2264
   KEGG R00414; MetaNetX MNXR105025

8. N-acetylneuraminate synthase, EC 2.5.1.56, 4.1.3.19
   N-acetyl-D-mannosamine + H2O + Phosphoenolpyruvate → N-acetylneuraminate + phosphate  (cytosol)
   Genes: g.31926.CDS.2019
   MetaNetX MNXR26433

9. CMP Sialic Acid Synthase, EC 2.7.7.43
   N-acetylneuraminate + CTP → CMP-N-acetyl-beta-neuraminate(2-) + Diphosphate  (cytosol)
   Genes: g.31926.CDS.2090
   MetaNetX MNXR68555

10. UDP-N-Acetylglucosamine 4-Epimerase, EC 5.1.3.7
   UDP-N-acetyl-alpha-D-glucosamine(2-) ⇌ UDP-N-acetyl-D-galactosamine(2-)  (cytosol)
   Genes: g.31926.CDS.1380 or g.31926.CDS.3917 or g.31926.CDS.3810 or g.31926.CDS.1665
   MetaNetX MNXR55978

11. UDP-N-acetylglucosamine 1-carboxyvinyltransferase (EC 2.5.1.7)
   Phosphoenolpyruvate + UDP-N-acetyl-alpha-D-glucosamine(2-) ⇌ phosphate + UDP-N-acetyl-3-O-(1-carboxyvinyl)-D-glucosamine  (cytosol)
   Genes: g.31926.CDS.2052 or g.31926.CDS.781 or g.31926.CDS.1875
   MetaNetX MNXR55980

12. N-Acetylglucosamine-6-Phosphate Deacetylase, EC 3.5.1.25
   N-acetyl-D-glucosamine 6-phosphate(2-) + H2O → Acetate + D-Glucosamine 6-phosphate  (cytosol)
   Genes: g.31926.CDS.3807
   Rhea 22939; KEGG R02059; MetaNetX MNXR95528

13. Glucosamine-6-Phosphate Deaminase, EC 3.5.99.6
   D-Glucosamine 6-phosphate + H2O → D-Fructose 6-phosphate + Ammonium  (cytosol)
   Genes: g.31926.CDS.3717
   Rhea 12175; KEGG R00765; MetaNetX MNXR99905

14. Glutamine-Fructose-6-Phosphate Transaminase, EC 2.6.1.16
   D-Fructose 6-phosphate + L-glutamine → D-Glucosamine 6-phosphate + L-glutamate  (cytosol)
   Genes: 1300222.3.5186.peg
   MetaNetX MNXR100107

15. N-acetylmannosamine 6-phosphate epimerase, EC 5.1.3.9
   N-acetyl-D-mannosamine 6-phosphate(2-) ⇌ N-acetyl-D-glucosamine 6-phosphate(2-)  (cytosol)
   Genes: g.31926.CDS.506
   MetaNetX MNXR81674

16. CDPglucose 4,6-hydro-lyase, EC 4.2.1.45
   CDPglucose → CDP-4-dehydro-6-deoxy-D-glucose + H2O  (cytosol)
   Genes: g.31926.CDS.3075
   MetaNetX MNXR15051

17. Hexokinase (D-Glucosamine:ATP), EC 2.7.1.1, 2.7.1.8
   ATP + D-Glucosamine → ADP + D-Glucosamine 6-phosphate + H+  (cytosol)
   Genes: g.31926.CDS.2973
   Rhea 10951; KEGG R01961; MetaNetX MNXR100613

Subsystem: Aminosugar metabolism